Pathway: Peroxisome - Vibrio tarriae
KEGG pathway vti04146
Organism: Vibrio tarriae (Prokaryotes > Bacteria > other Gammaproteobacteria > Vibrio)
Derived from the reference map by orthology, which does not show that the pathway is active here.
Only part of this genome's gene assignments is listed here.
Class: Cellular Processes > Transport and catabolism

## Genes
* CEQ48_13055: isocitrate dehydrogenase (NADP(+)) [K00031; EC 1.1.1.42]
* CEQ48_16990: alanine--glyoxylate aminotransferase [K00830; EC 2.6.1.44, 2.6.1.45, 2.6.1.51]
* CEQ48_06615: long-chain fatty acid--CoA ligase [K01897; EC 6.2.1.3]
* CEQ48_07310: AMP-dependent synthetase [K01897; EC 6.2.1.3]
* CEQ48_09060: long-chain-fatty-acid--CoA ligase [K01897; EC 6.2.1.3]
* CEQ48_17380: NADH pyrophosphatase [K03426; EC 3.6.1.22]
* CEQ48_11135: catalase [K03781; EC 1.11.1.6]
* CEQ48_05575: superoxide dismutase [K04564; EC 1.15.1.1]
* CEQ48_08730: superoxide dismutase [Fe] [K04564; EC 1.15.1.1]
